MapMan bin: Phytohormone action > gibberellin > biosynthesis > gibberellin 20-oxidase
Species: Eucalyptus grandis
Database: MapMan bin assignment (PLAZA 5.0)
Identifier: 11.6.1.5
Parent bin: Phytohormone action > gibberellin > biosynthesis

Genes assigned to this bin (5):
- Eucgr.F02523
- LOC104416031 (gibberellin 20 oxidase 2)
- LOC104424363 (gibberellin 20 oxidase 1)
- LOC104444299 (gibberellin 20 oxidase 1-D)
- LOC104449448 (gibberellin 20 oxidase 2)
